Pathway: Two-component system - Sphingobacterium zhuxiongii
KEGG pathway sphe02020
Organism: Sphingobacterium zhuxiongii (Prokaryotes > Bacteria > Bacteroidota > Sphingobacterium)
Projected from a reference pathway through KEGG orthologs, so not all of it need apply to this organism.
Class: Environmental Information Processing > Signal transduction

Interactions and regulation (reference wiring, genes placed by orthology):
  Orthophosphate is linked to GFH32_13735 [phoR]/GFH32_15380 [phoR]/GFH32_17620 [phoR] (relation type not given).
  GFH32_13735 [phoR]/GFH32_15380 [phoR]/GFH32_17620 [phoR] activates GFH32_12905 [phoB1]/GFH32_13730 [phoB1] by phosphorylation.
  GFH32_12905 [phoB1]/GFH32_13730 [phoB1] induces expression of GFH32_05430 [ALP].
  L-Fucose is linked to GFH32_11720 [fusK] (relation type not given).
  Potassium cation activates GFH32_08460 [kdpD].

Genes:
  GFH32_13735: GHKL domain-containing protein [K07636; EC 2.7.13.3]
  GFH32_15380: GHKL domain-containing protein [K07636; EC 2.7.13.3]
  GFH32_17620: sensor histidine kinase [K07636; EC 2.7.13.3]
  GFH32_12905: response regulator [K07658]
  GFH32_13730: response regulator [K07658]
  GFH32_05430: alkaline phosphatase [K01077; EC 3.1.3.1]
  GFH32_09800: phosphate ABC transporter substrate-binding protein [K02040]
  GFH32_12610: phosphate ABC transporter substrate-binding protein [K02040]
  GFH32_01885: Do family serine endopeptidase [K04771; EC 3.4.21.107]
  GFH32_08845: trypsin-like serine protease [K04771; EC 3.4.21.107]
  GFH32_08460: sensor protein KdpD [K07646; EC 2.7.13.3]
  kdpA (GFH32_08440): potassium-transporting ATPase subunit KdpA [K01546]
  kdpB (GFH32_08445): potassium-transporting ATPase subunit KdpB [K01547; EC 7.2.2.6]
  kdpC (GFH32_08450): potassium-transporting ATPase subunit KdpC [K01548]
  GFH32_02290: heme [K02259; EC 1.17.99.9]
  dnaA (GFH32_00005): chromosomal replication initiator protein DnaA [K02313]
  GFH32_01840: sensor histidine kinase [K13532; EC 2.7.13.3]
  [EC:2.7.13.3]
  GFH32_11720: hypothetical protein [K20263; EC 2.7.13.3]
  GFH32_11815: response regulator [K07687]
  GFH32_13870: response regulator [K07689]
  GFH32_11600: response regulator [K07692]
  GFH32_08390: glutamine synthetase type III [K01915; EC 6.3.1.2]
  GFH32_03530: response regulator [K07713]
  GFH32_14790: acetyl-CoA C-acyltransferase [K00626; EC 2.3.1.9]
  dctA (GFH32_07020): C4-dicarboxylate transporter DctA [K11103]
  rpoN (GFH32_11225): RNA polymerase factor sigma-54 [K03092]
  GFH32_02895: protein-glutamate O-methyltransferase CheR [K00575; EC 2.1.1.80]
  GFH32_02890: chemotaxis protein CheB [K03412; EC 3.1.1.61, 3.5.1.44]
  GFH32_00415: GHKL domain-containing protein [K11354; EC 2.7.13.3]
  GFH32_05130: GAF domain-containing protein [K11354; EC 2.7.13.3]
  GFH32_07720: GAF domain-containing protein [K11354; EC 2.7.13.3]
  GFH32_12025: cyclic nucleotide-binding domain-containing protein [K10914]
  ccoN (GFH32_13070): cytochrome-c oxidase, cbb3-type subunit I [K15862; EC 7.1.1.9]
  GFH32_13060: c-type cytochrome [K00406]
  GFH32_03525: hypothetical protein [K12340]
  GFH32_05035: TolC family protein [K12340]
  GFH32_05325: TolC family protein [K12340]
  GFH32_06265: TolC family protein [K12340]
  GFH32_08335: hypothetical protein [K12340]
  GFH32_13305: TolC family protein [K12340]
  GFH32_15580: TolC family protein [K12340]
  GFH32_16460: hypothetical protein [K12340]
  GFH32_08620: sugar transporter [K01991]
  GFH32_17170: sugar transporter [K01991]
  GFH32_01890: low molecular weight phosphotyrosine protein phosphatase [K25307; EC 3.1.3.48]
  GFH32_08625: polysaccharide biosynthesis tyrosine autokinase [K16692; EC 2.7.10.3]
  GFH32_17165: polysaccharide biosynthesis tyrosine autokinase [K16692; EC 2.7.10.3]
  GFH32_00900: RNA polymerase sigma-70 factor [K23514]
  GFH32_01470: RNA polymerase sigma-70 factor [K23514]
  GFH32_04270: RNA polymerase sigma-70 factor [K23514]
  GFH32_04410: sigma-70 family RNA polymerase sigma factor [K23514]
  GFH32_06210: RNA polymerase sigma-70 factor [K23514]
  GFH32_06230: RNA polymerase sigma-70 factor [K23514]
  GFH32_06310: RNA polymerase sigma-70 factor [K23514]
  GFH32_08820: RNA polymerase sigma-70 factor [K23514]
  GFH32_09455: sigma-70 family RNA polymerase sigma factor [K23514]
  GFH32_10960: sigma-70 family RNA polymerase sigma factor [K23514]
  GFH32_11290: RNA polymerase sigma-70 factor [K23514]
  GFH32_12640: sigma-70 family RNA polymerase sigma factor [K23514]
  GFH32_12835: RNA polymerase sigma-70 factor [K23514]
  GFH32_16910: RNA polymerase sigma-70 factor [K23514]
  GFH32_17380: sigma-70 family RNA polymerase sigma factor [K23514]
  GFH32_17905: RNA polymerase sigma-70 factor [K23514]
  GFH32_01325: DUF4974 domain-containing protein [K07165]
  GFH32_09670: DUF4974 domain-containing protein [K07165]
  GFH32_10955: DUF4974 domain-containing protein [K07165]
  GFH32_12620: DUF4974 domain-containing protein [K07165]
